Peroxisome - Streptococcus gordonii
KEGG pathway sgo04146
Organism: Streptococcus gordonii (Prokaryotes > Bacteria > Bacilli > Streptococcus)
Projected from a reference pathway through KEGG orthologs, so not all of it need apply to this organism.
Class: Cellular Processes > Transport and catabolism

Genes
  mvk (SGO_0239): mevalonate kinase [K00869; EC 2.7.1.36]
  icd (SGO_1611): Isocitrate dehydrogenase [K00031; EC 1.1.1.42]
  sodA (SGO_1599): manganese-dependent superoxide dismutase [K04564; EC 1.15.1.1]
